Methylglyoxal degradation in Planktothrix paucivesiculata PCC 9631

Class: Secondary metabolite metabolism. Proteins placed by automatic annotation (unreviewed entries).

Sub-pathway: (R)-lactate from methylglyoxal
Step 1 of 2: lactoylglutathione lyase (EC 4.4.1.5). Genes: gloA (PL9631_710078, A0A7Z9E4W1)
  (R)-S-lactoylglutathione = methylglyoxal + glutathione [RHEA:19069]
Step 2 of 2: hydroxyacylglutathione hydrolase (EC 3.1.2.6). Genes: gloB (PL9631_370078, A0A7Z9BML0)
  an S-(2-hydroxyacyl)glutathione + H2O = a 2-hydroxy carboxylate + glutathione + H(+) [RHEA:21864]
